A KEGG organism pathway
Organism: Sphingomonas sanguinis (Prokaryotes > Bacteria > Alphaproteobacteria > Sphingomonas)
Projected from a reference pathway through KEGG orthologs, so not all of it need apply to this organism.

## Interactions and regulation (reference wiring, genes placed by orthology)
* Key: -> activation, -| inhibition, => induced expression, =| repressed expression, --- binding, -+- dissociation, ..> indirect effect, -/- lost interaction, ... state change.
* KV697_04945 [iscS]/KV697_04950 [iscS] -> KV697_16120 [TST]
* moaD --- moeB
* moaD -> KV697_02005 [MOCS2B]
* KV697_04945 [iscS]/KV697_04950 [iscS] -> moeB

## Genes
* KV697_04945: aminotransferase class V-fold PLP-dependent enzyme [K04487; EC 2.8.1.7]
* KV697_04950: cysteine desulfurase [K04487; EC 2.8.1.7]
* KV697_16120: sulfurtransferase [K01011; EC 2.8.1.1, 2.8.1.2]
* mnmA (KV697_07970): tRNA 2-thiouridine(34) synthase MnmA [K00566; EC 2.8.1.13]
* KV697_02005: molybdenum cofactor biosynthesis protein MoaE [K03635; EC 2.8.1.12]
* moaA (KV697_03750): GTP 3',8-cyclase MoaA [K03639; EC 4.1.99.22]
* moaD (KV697_02000): molybdopterin converting factor subunit 1 [K03636]
* moeB (KV697_17975): molybdopterin-synthase adenylyltransferase MoeB [K21029; EC 2.7.7.80]
* moaC (KV697_04030): cyclic pyranopterin monophosphate synthase MoaC [K03637; EC 4.6.1.17]
* moaB (KV697_03385): molybdenum cofactor biosynthesis protein [K03638; EC 2.7.7.75]

This pathway is Sulfur relay system - Sphingomonas sanguinis.
KEGG pathway ssag04122
Class: Genetic Information Processing > Folding, sorting and degradation
